One subsystem of KBase model GCF_000015305.1, a genome-scale metabolic model of Mycolicibacterium vanbaalenii PYR-1: 36 reactions and 38 genes.
The model file names no subsystems; reactions are grouped by the subsystem or pathway that their identifiers have in BiGG, VMH, KEGG or MetaCyc, so a group may be only a fragment of its pathway.

1. D-xylose transport via ABC system
   H2O [cytosol] + ATP [cytosol] + Xylose [extracellular space] => ADP [cytosol] + Phosphate [cytosol] + H+ [cytosol] + Xylose [cytosol]
   Genes: MVAN_RS26610 and MVAN_RS26615 and MVAN_RS26605

2. D-glucosamine transport via PEP:Pyr PTS
   Phosphoenolpyruvate [cytosol] + GLUM [extracellular space] <=> Pyruvate [cytosol] + D-Glucosamine phosphate [cytosol]
   Genes: MVAN_RS00515

3. D-fructose transport via PEP:Pyr PTS
   Phosphoenolpyruvate [cytosol] + D-Fructose [extracellular space] <=> Pyruvate [cytosol] + D-fructose-1-phosphate [cytosol]
   Genes: MVAN_RS00500 and MVAN_RS00515

4. mannitol transport via PEP:Pyr PTS
   Phosphoenolpyruvate [cytosol] + D-Mannitol [extracellular space] <=> Pyruvate [cytosol] + D-mannitol-1-phosphate [cytosol]
   Genes: MVAN_RS28100 and MVAN_RS00515

5. maltose transport via PEP:Pyr PTS
   Phosphoenolpyruvate [cytosol] + Maltose [extracellular space] <=> Pyruvate [cytosol] + maltose-6-phosphate [cytosol]
   Genes: MVAN_RS00515

6. sucrose transport via PEP:Pyr PTS
   Phosphoenolpyruvate [cytosol] + Sucrose [extracellular space] <=> Pyruvate [cytosol] + 6-Phosphosucrose [cytosol]
   Genes: MVAN_RS00515

7. Galactitol transport via PEP:Pyr PTS
   Phosphoenolpyruvate [cytosol] + Dulcose [extracellular space] <=> Pyruvate [cytosol] + Galactitol 1-phosphate [cytosol]
   Genes: MVAN_RS00515

8. N-Acetyl-D-glucosamine transport via PEP:Pyr PTS
   Phosphoenolpyruvate [cytosol] + N-Acetyl-D-glucosamine [extracellular space] <=> Pyruvate [cytosol] + N-Acetyl-D-glucosamine 6-phosphate [cytosol]
   Genes: MVAN_RS00515

9. arbutin transport via PEP:Pyr PTS
   Phosphoenolpyruvate [cytosol] + Ursin [extracellular space] <=> Pyruvate [cytosol] + Arbutin-6P [cytosol]
   Genes: MVAN_RS00515

10. D-sorbitol transport via PEP:Pyr PTS
   Phosphoenolpyruvate [cytosol] + Sorbitol [extracellular space] <=> Pyruvate [cytosol] + Sorbitol 6-phosphate [cytosol]
   Genes: MVAN_RS00515

11. D-mannose transport via PEP:Pyr PTS
   Phosphoenolpyruvate [cytosol] + D-Mannose [extracellular space] <=> Pyruvate [cytosol] + D-mannose-6-phosphate [cytosol]
   Genes: MVAN_RS00515

12. D-glucose transport via PEP:Pyr PTS
   D-Glucose [extracellular space] + Phosphoenolpyruvate [cytosol] <=> Pyruvate [cytosol] + D-glucose-6-phosphate [cytosol]
   Genes: MVAN_RS00515

13. trehalose transport via PEP:Pyr PTS
   Phosphoenolpyruvate [cytosol] + TRHL [extracellular space] <=> Pyruvate [cytosol] + Trehalose 6-phosphate [cytosol]
   Genes: MVAN_RS00515

14. ATP phosphohydrolase (glycerol-3-phosphate-importing), EC 3.6.3.20, 7.6.2.j
   H2O [cytosol] + ATP [cytosol] + Glycerol-3-phosphate [extracellular space] => ADP [cytosol] + Phosphate [cytosol] + H+ [cytosol] + Glycerol-3-phosphate [cytosol]
   Genes: MVAN_RS22530 and MVAN_RS13165

15. nonpolar-amino-acid-transporting ATPase, EC 3.6.3.22
   H2O [cytosol] + ATP [cytosol] + L-Leucine [extracellular space] => ADP [cytosol] + Phosphate [cytosol] + H+ [cytosol] + L-Leucine [cytosol]
   Genes: MVAN_RS14300 or MVAN_RS14280 or MVAN_RS14290 or MVAN_RS14295 or MVAN_RS14285

16. arginine/ornithine antiporter
   L-Arginine [extracellular space] + Ornithine [cytosol] <=> L-Arginine [cytosol] + Ornithine [extracellular space]
   Genes: MVAN_RS07035

17. nonpolar-amino-acid-transporting ATPase, EC 3.6.3.22
   H2O [cytosol] + ATP [cytosol] + L-Methionine [extracellular space] => ADP [cytosol] + Phosphate [cytosol] + L-Methionine [cytosol] + H+ [cytosol]
   Genes: MVAN_RS19460 and MVAN_RS19465

18. ethanesulfonate transport via ABC system
   H2O [cytosol] + ATP [cytosol] + ethanesulfonate [extracellular space] => ADP [cytosol] + Phosphate [cytosol] + H+ [cytosol] + ethanesulfonate [cytosol]
   Genes: MVAN_RS17135 and MVAN_RS17125 and MVAN_RS17130

19. ATP phosphohydrolase (taurine-importing), EC 3.6.3.36, 3.A.1.17.-
   H2O [cytosol] + ATP [cytosol] + Taurine [extracellular space] => ADP [cytosol] + Phosphate [cytosol] + H+ [cytosol] + Taurine [cytosol]
   Genes: (MVAN_RS17135 and MVAN_RS17125 and MVAN_RS17130) or MVAN_RS15775 or MVAN_RS00640

20. spermidine transport via ABC system, EC 3.6.3.31
   H2O [cytosol] + ATP [cytosol] + Spermidine [extracellular space] => ADP [cytosol] + Phosphate [cytosol] + H+ [cytosol] + Spermidine [cytosol]
   Genes: MVAN_RS17020 and MVAN_RS17015 and MVAN_RS17005

21. D-methionine transport via ABC system, EC 7.4.2.j
   H2O [cytosol] + ATP [cytosol] + D-Methionine [extracellular space] => ADP [cytosol] + Phosphate [cytosol] + H+ [cytosol] + D-Methionine [cytosol]
   Genes: MVAN_RS19460 and MVAN_RS19465

22. putrescine transport via ABC system, EC 3.6.3.31
   H2O [cytosol] + ATP [cytosol] + Putrescine [extracellular space] => ADP [cytosol] + Phosphate [cytosol] + H+ [cytosol] + Putrescine [cytosol]
   Genes: MVAN_RS17020 and MVAN_RS17015 and MVAN_RS17005

23. ATP phosphohydrolase (disaccharide-importing), EC 3.6.3.18
   H2O [cytosol] + ATP [cytosol] + Amylotriose [extracellular space] => ADP [cytosol] + Phosphate [cytosol] + H+ [cytosol] + Amylotriose [cytosol]
   Genes: MVAN_RS12765 and MVAN_RS12760 and MVAN_RS12755

24. Maltose-ABC transport, EC 3.6.3.18, 3.6.3.19, 3.A.1.1.-
   H2O [cytosol] + ATP [cytosol] + Maltose [extracellular space] => ADP [cytosol] + Phosphate [cytosol] + H+ [cytosol] + Maltose [cytosol]
   Genes: MVAN_RS12755 or (MVAN_RS12765 and MVAN_RS12760)

25. Isethionate transport via ABC system
   H2O [cytosol] + ATP [cytosol] + Isethionate [extracellular space] => ADP [cytosol] + Phosphate [cytosol] + H+ [cytosol] + Isethionate [cytosol]
   Genes: MVAN_RS17135 and MVAN_RS17125 and MVAN_RS17130

26. butanesulfonate transport via ABC system
   H2O [cytosol] + ATP [cytosol] + butanesulfonate [extracellular space] => ADP [cytosol] + Phosphate [cytosol] + H+ [cytosol] + butanesulfonate [cytosol]
   Genes: MVAN_RS17135 and MVAN_RS17125 and MVAN_RS17130

27. Glycine betaine transport via ABC system, EC 3.A.1.12.-
   H2O [cytosol] + ATP [cytosol] + BET [extracellular space] => ADP [cytosol] + Phosphate [cytosol] + H+ [cytosol] + BET [cytosol]
   Genes: MVAN_RS28160 or MVAN_RS28165 or MVAN_RS28150

28. formate transport in via proton symport
   Formate [extracellular space] + H+ [extracellular space] <=> Formate [cytosol] + H+ [cytosol]
   Genes: MVAN_RS20675

29. nonpolar-amino-acid-transporting ATPase, EC 3.6.3.22
   H2O [cytosol] + ATP [cytosol] + L-Proline [extracellular space] => ADP [cytosol] + Phosphate [cytosol] + H+ [cytosol] + L-Proline [cytosol]
   Genes: MVAN_RS28160 or MVAN_RS28165

30. sulfoacetate transport via ABC system
   H2O [cytosol] + ATP [cytosol] + Sulfoacetate [extracellular space] => ADP [cytosol] + Phosphate [cytosol] + H+ [cytosol] + Sulfoacetate [cytosol]
   Genes: MVAN_RS17135 and MVAN_RS17125 and MVAN_RS17130

31. maltohexaose transport via ABC system
   H2O [cytosol] + ATP [cytosol] + Maltohexaose [extracellular space] => ADP [cytosol] + Phosphate [cytosol] + H+ [cytosol] + Maltohexaose [cytosol]
   Genes: MVAN_RS12765 or MVAN_RS12760 or MVAN_RS12755

32. nonpolar-amino-acid-transporting ATPase, EC 3.6.3.22
   H2O [cytosol] + ATP [cytosol] + L-Isoleucine [extracellular space] => ADP [cytosol] + Phosphate [cytosol] + H+ [cytosol] + L-Isoleucine [cytosol]
   Genes: MVAN_RS14300 or MVAN_RS14280 or MVAN_RS14290 or MVAN_RS14295 or MVAN_RS14285

33. methanesulfonate transport via ABC system
   H2O [cytosol] + ATP [cytosol] + methanesulfonate [extracellular space] => ADP [cytosol] + Phosphate [cytosol] + H+ [cytosol] + methanesulfonate [cytosol]
   Genes: MVAN_RS17135 and MVAN_RS17125 and MVAN_RS17130

34. ATP phosphohydrolase (polar-amino-acid-importing), EC 3.6.3.21, 7.4.2.1
   H2O [cytosol] + ATP [cytosol] + L-Glutamine [extracellular space] => ADP [cytosol] + Phosphate [cytosol] + L-Glutamine [cytosol] + H+ [cytosol]
   Genes: (MVAN_RS03555 and MVAN_RS09315 and MVAN_RS13570 and MVAN_RS23630 and MVAN_RS23625) or MVAN_RS14240

35. nonpolar-amino-acid-transporting ATPase, EC 3.6.3.22
   H2O [cytosol] + ATP [cytosol] + L-Valine [extracellular space] => ADP [cytosol] + Phosphate [cytosol] + H+ [cytosol] + L-Valine [cytosol]
   Genes: MVAN_RS14300 or MVAN_RS14280 or MVAN_RS14290 or MVAN_RS14295 or MVAN_RS14285

36. thiamine transport via ABC system, EC 7.6.2.p
   H2O [cytosol] + ATP [cytosol] + Thiamin [extracellular space] => ADP [cytosol] + Phosphate [cytosol] + H+ [cytosol] + Thiamin [cytosol]
   Genes: MVAN_RS28885

Subsystem: Transport, Inner Membrane